Organism: Arabidopsis halleri
Source: AhalleriCyc enzyme list, placed on PMN pathways by enzyme name (computationally predicted pathway/genome database)

Reactions in order:
1. S-adenosyl-L-methionine + salicylate => methylsalicylate + S-adenosyl-L-homocysteine (EC 2.1.1.274)
   enzyme: salicylate 1-O-methyltransferase, encoded by Ah7G02010, Ah7G37220, Ah7G37270, Ah3G12710, Ah6G04170

Genes (5): Ah7G02010, Ah7G37220, Ah7G37270, Ah3G12710, Ah6G04170

Pathway name: methylsalicylate biosynthesis

Identifier: PWY18C3-22
Pathway class: Salicylate Biosynthesis
Linked pathways: methylsalicylate -> methylsalicylate degradation -> phenylpropanoid volatiles glycoconjugation (tomato); salicylate -> salicylate biosynthesis II
Expected taxonomic range: Magnoliopsida
Expected taxonomic range: Magnoliopsida
References: PMID 9881368, 24692651, 23955880, 26197563, 16222805, 11960742, 20462477, 23383981, 12921438, 8880210, 17810266, 15283665, 17904410, 17916738, 17916698, 19131332, 21311035, 20070566, 20059742

Summary (from the reference record of this pathway):
The organic volatile methylsalicylate is one of the more than 400 identified volatile organic compounds (VOCs) in plants detected so far [PMID 9881368] which play important roles in defining taste and aroma in fruits such as tomato [PMID 24692651]. But VOCs also represent compounds involved in plant defense through luring predators to plants preyed on by pests [PMID 23955880, 26197563, 16222805] and reproductive biology by attracting pollinators [PMID 11960742, 20462477, 23383981, 12921438]. Although hundreds of VOCs have been found in tomato, methylsalicylate belongs to the few aroma and flavor forming volatile compounds which are above the range of olfactory threshold perceivable by humans. Methylsalicylate is the principal compound (98%) found in essential oil of the perennial plant wintergreen (Gaultheria procumbens) and has been frequently used as food and medicinal additive claimed to have contributed to a drop in cardiovascular mortality in the United States. On the other side, methylsalicylate has also been under investigation because of potential poisoning effects on humans [PMID 8880210]. The catalyzing enzyme, i.e. salicylate 1-O-methyltransferase has been first characterized from Clarkia breweri which is also a member of a new methyltransferase family referred to as SABATH. Salicylate is known as an hormone that is involved in systemic disease resistant in plants, also referred to as systemic acquired resistance (SAR) [PMID 17810266, 15283665, 17904410] but growing evidence points to methylsalicylate as the transmitted signal [PMID 17916738, 17916698, 19131332, 21311035]. However, in order to initiate SAR methylsalicylate must be converted back to salicylate at the target location because in many cases O-methylester of plant hormones have been shown to be ineffective (see methylsalicylate degradation). In tomato, a cDNA encoding a salicylate O-methyltransferase (SAMT1) has been identified, cloned and expressed in E. coli and subsequently subjected to biochemical assays to determine catalytic properties of the enzyme [PMID 20070566]. It could be demonstrated that the SAMT1 encoded protein was very specific for salicylate forming methylsalicylate, hence acting as a salicylate 1-O-methyltransferase. This finding was confirmed by in vivo experiments with sense and antisense transgenic plants either producing significantly more methylsalicylate than control plants or significantly less of the methylsalicylate product [PMID 20070566]. In addition, silencing SAMT1 resulted in a higher infection rate by spider mites (Tetranychus urticae) in tomato because this plant pest became virtually undetectable for their predators. The switching-off of SAMT1 also made tomato plants more prone towards the root fungus Fusarium oxysporum indicating that SAMT1 and its encoded enzyme is able to interfere with direct and indirect plant defense reactions [PMID 20059742].
